One subsystem of EMBL GEMs Roseovarius halotolerans CECT 8110, a genome-scale metabolic model of Roseovarius halotolerans CECT 8110: 6 reactions and 9 genes.
The model file names no subsystems; reactions are grouped by the subsystem or pathway that their identifiers have in BiGG, VMH, KEGG or MetaCyc, so a group may be only a fragment of its pathway.

reaction | equation | compartment | EC | gene rule | PMID
Glycerol-3-phosphate dehydrogenase (FAD) | FAD + Glycerol 3-phosphate => Dihydroxyacetone phosphate + FADH2 | cytosol | 1.1.99.5 | WP_085816913.1 | -
Gamma-hydroxybutyrate dehydrogenase (NADPH) | H+ + NADPH + Succinic semialdehyde <=> Gamma-hydroxybutyrate + NADP+ | cytosol | 1.1.1.-, 1.1.1. | WP_085818928.1 | -
Isobutyryl-CoA mutase | Butanoyl-CoA <=> Isobutyryl-CoA | cytosol | 5.4.99.13 | WP_085818460.1 and WP_085819026.1 | -
Inositol 2-dehydrogenase | Myo-Inositol + NAD+ => H+ + NADH + 2-Inosose | cytosol | 1.1.1.18 | WP_085817840.1 | -
3-oxoacid CoA-transferase (Succinyl-CoA: acetoacetate) | Acetoacetate + Succinyl-CoA => Acetoacetyl-CoA + Succinate | cytosol | 2.8.3.5 | WP_085817202.1 or WP_085818579.1 or (WP_085818579.1 and WP_085819032.1) | -
Pyruvate,phosphate dikinase. | ATP + Phosphate + Pyruvate => AMP + H+ + Phosphoenolpyruvate + Diphosphate | cytosol | 2.7.9.1 | WP_085818501.1 | -

Genes: WP_085816913.1, WP_085818928.1, WP_085818460.1, WP_085819026.1, WP_085817840.1, WP_085817202.1, WP_085818579.1, WP_085819032.1, WP_085818501.1

Subsystem: Central Metabolism